A KEGG organism pathway
Organism: Sporomusa sphaeroides (Prokaryotes > Bacteria > other Bacillota > Sporomusa)
Projected from a reference pathway through KEGG orthologs, so not all of it need apply to this organism.

Genes:
- polC_2 (SPSPH_037320): (GenBank) DNA polymerase III PolC-type [K02342; EC 2.7.7.7]
- dnaE (SPSPH_022940): (GenBank) DNA polymerase III subunit alpha [K02337; EC 2.7.7.7]
- polC_1 (SPSPH_017700): (GenBank) DNA polymerase III PolC-type [K03763; EC 2.7.7.7]
- ruvB_2 (SPSPH_042760): (GenBank) Holliday junction ATP-dependent DNA helicase RuvB [K02343; EC 2.7.7.7]
- SPSPH_001680: hypothetical protein [K02341; EC 2.7.7.7]
- yqeN (SPSPH_019230): (GenBank) putative protein YqeN [K02340; EC 2.7.7.7]
- dnaN (SPSPH_000020): (GenBank) Beta sliding clamp [K02338; EC 2.7.7.7]
- radA_2 (SPSPH_018340): (GenBank) DNA repair protein RadA [K02314; EC 5.6.2.3]
- dnaC (SPSPH_046130): (GenBank) Replicative DNA helicase [K02314; EC 5.6.2.3]
- dnaG (SPSPH_019630): (GenBank) DNA primase [K02316; EC 2.7.7.101]
- ssbA_1 (SPSPH_024390): (GenBank) Single-stranded DNA-binding protein A [K03111]
- ssbA_2 (SPSPH_028210): (GenBank) Single-stranded DNA-binding protein A [K03111]
- SPSPH_046200: Single-stranded DNA-binding protein [K03111]
- ssb (SPSPH_047420): (GenBank) Single-stranded DNA-binding protein [K03111]
- rnhA (SPSPH_044680): (GenBank) Ribonuclease HI [K03469; EC 3.1.26.4]
- rnhB (SPSPH_016990): (GenBank) Ribonuclease HII [K03470; EC 3.1.26.4]
- rnhC (SPSPH_015960): (GenBank) Ribonuclease HIII [K03471; EC 3.1.26.4]
- polA (SPSPH_022520): (GenBank) DNA polymerase I [K02335; EC 2.7.7.7]
- ligA (SPSPH_026760): (GenBank) DNA ligase [K01972; EC 6.5.1.2]

This pathway is DNA replication - Sporomusa sphaeroides.
KEGG pathway ssph03030
Class: Genetic Information Processing > Replication and repair

A complex network of interacting proteins and enzymes is required for DNA replication. Generally, DNA replication follows a multistep enzymatic pathway. At the DNA replication fork, a DNA helicase (DnaB or MCM complex) precedes the DNA synthetic machinery and unwinds the duplex parental DNA in cooperation with the SSB or RPA. On the leading strand, replication occurs continuously in a 5 to 3 direction, whereas on the lagging strand, DNA replication occurs discontinuously by synthesis and joining of short Okazaki fragments. In prokaryotes, the leading strand replication apparatus consists of a DNA polymerase (pol III core), a sliding clamp (beta), and a clamp loader (gamma delta complex). The DNA primase (DnaG) is needed to form RNA primers. Normally, during replication of the lagging-strand DNA template, an RNA primer is removed either by an RNase H or by the 5 to 3 exonuclease activity of DNA pol I, and the DNA ligase joins the Okazaki fragments. In eukaryotes, three DNA polymerases (alpha, delta, and epsilon) have been identified. DNA primase forms a permanent complex with DNA polymerase alpha. PCNA and RFC function as a clamp and a clamp loader. FEN 1 and RNase H1 remove the RNA from the Okazaki fragments and DNA ligase I joins the DNA.
